Organism: Nocardia stercoris. Proteins placed by automatic annotation (unreviewed entries).

Sub-pathway: D-alanine from L-alanine
Step 1 of 1: alanine racemase (EC 5.1.1.1). Genes: EBN03_16660 (A0A3M2L5K8)
  L-alanine = D-alanine [RHEA:20249]

Pathway: D-alanine biosynthesis (amino-acid biosynthesis) in Nocardia stercoris.
